(S)-3-hydroxy-3-methylglutaryl-CoA degradation in Halomonas caseinilytica

Class: Metabolic intermediate metabolism. Proteins placed by automatic annotation (unreviewed entries).

Sub-pathway: acetoacetate from (S)-3-hydroxy-3-methylglutaryl-CoA
Step 1 of 1: hydroxymethylglutaryl-CoA lyase (EC 4.1.3.4). Genes: SAMN05192556_10446 (A0A1M6TT30)
  (3S)-3-hydroxy-3-methylglutaryl-CoA = acetoacetate + acetyl-CoA [RHEA:24404]
